One subsystem of AGORA2 Lachnospiraceae nov ERR1022308, a genome-scale metabolic model of Lachnospiraceae nov ERR1022308, version 2.01: 9 reactions and 8 genes.
Reactions are grouped by the subsystem they have in other AGORA2 strains.

1. Oxaloacetate synthase, reversible, EC 2.3.3.1, 2.3.3.3, 4.1.3.7
   Citrate + CoA + H+ <=> Acetyl-CoA + H2O + Oxaloacetate  (cytoplasm)
   Genes: ERR1022308.contigs.RAST.CDS.3167 or ERR1022308.contigs.RAST.CDS.6132

2. phosphoenolpyruvate carboxykinase, EC 4.1.1.49
   ATP + Oxaloacetate <=> ADP + CO2 + Phosphoenolpyruvate  (cytoplasm)
   Genes: ERR1022308.contigs.RAST.CDS.2300

3. succinate dehyrdogenase, EC 1.3.99.1
   FADH2 + Ubiquinone-8 <=> FAD + Ubiquinol-8  (cytoplasm)
   Genes: unknown gene and ERR1022308.contigs.RAST.CDS.2475

4. fumarate reductase, EC 1.3.99.1
   Fumarate + Menaquinol 8 => Menaquinone 8 + Succinate  (cytoplasm)
   Genes: ERR1022308.contigs.RAST.CDS.2475 or ((ERR1022308.contigs.RAST.CDS.2348 or ERR1022308.contigs.RAST.CDS.6143) and unknown genes or (ERR1022308.contigs.RAST.CDS.2475 and unknown gene)

5. succinate dehydrogenase, EC 1.3.5.2
   FAD + Succinate <=> FADH2 + Fumarate  (cytoplasm)
   Genes: (unknown gene and ERR1022308.contigs.RAST.CDS.2475 and unknown gene) or ERR1022308.contigs.RAST.CDS.6143 or ERR1022308.contigs.RAST.CDS.2348

6. fumarate reductase, EC 1.3.99.1
   2-Demethylmenaquinol 8 + Fumarate => 2-Demethylmenaquinone 8 + Succinate  (cytoplasm)
   Genes: ERR1022308.contigs.RAST.CDS.2475 or unknown genes and (ERR1022308.contigs.RAST.CDS.2348 or ERR1022308.contigs.RAST.CDS.6143) and unknown genes or (ERR1022308.contigs.RAST.CDS.2475 and unknown gene)

7. succinate dehydrogenase (irreversible), EC 1.3.5.2
   Ubiquinone-8 + Succinate => Fumarate + Ubiquinol-8  (cytoplasm)
   Genes: ERR1022308.contigs.RAST.CDS.2475 or unknown genes and (ERR1022308.contigs.RAST.CDS.2348 or ERR1022308.contigs.RAST.CDS.6143) and unknown genes and ERR1022308.contigs.RAST.CDS.2475)

8. fumarate reductase, EC 1.3.99.1
   Fumarate + Ubiquinol-8 => Ubiquinone-8 + Succinate  (cytoplasm)

9. Fumarase, EC 4.2.1.2
   Fumarate + H2O <=> L-malate  (cytoplasm)
   Genes: ERR1022308.contigs.RAST.CDS.3232 or ERR1022308.contigs.RAST.CDS.3231

Genes: ERR1022308.contigs.RAST.CDS.2475, ERR1022308.contigs.RAST.CDS.2348, ERR1022308.contigs.RAST.CDS.6143, ERR1022308.contigs.RAST.CDS.3232, ERR1022308.contigs.RAST.CDS.3231, ERR1022308.contigs.RAST.CDS.3167, ERR1022308.contigs.RAST.CDS.6132, ERR1022308.contigs.RAST.CDS.2300

Subsystem: Citric acid cycle